Organism: Brevibacillus gelatini. Proteins placed by automatic annotation (unreviewed entries).

Sub-pathway: 1,4-dihydroxy-2-naphthoate from chorismate
Step 4 of 7: o-succinylbenzoate synthase (EC 4.2.1.113). Genes: menC (EDM57_02485, A0A3M8BBB3)
  (1R,6R)-6-hydroxy-2-succinyl-cyclohexa-2,4-diene-1-carboxylate = 2-succinylbenzoate + H2O [RHEA:10196]

Not placed at a step:
Other members. Genes: menC (EDM57_14180, A0A3M8AXI9)

Pathway: 1,4-dihydroxy-2-naphthoate biosynthesis (quinol/quinone metabolism) in Brevibacillus gelatini.
